Biotin biosynthesis in Streptantibioticus cattleyicolor NRRL 8057 DSM 46488

Genome GCF_000237305.1 (Actinomycetota); 7 of 8 orthologous groups present.

- UbiE, Ubiquinone/menaquinone biosynthesis C-methylase UbiE/MenG (COG2226): SCAT_RS00105 (WP_231904877.1, 240 aa), SCAT_RS00735 (WP_014150612.1, 258 aa), SCAT_RS00830 (WP_014150632.1, 224 aa), SCAT_RS01560 (WP_041823570.1, 273 aa), SCAT_RS02815 (WP_014151049.1, 271 aa), SCAT_RS02910 (WP_014151070.1, 1463 aa), SCAT_RS04355 (WP_014151373.1, 245 aa), SCAT_RS04510 (WP_014151412.1, 253 aa), SCAT_RS04740 (WP_014151460.1, 253 aa), SCAT_RS05030 (WP_014151520.1, 284 aa), SCAT_RS05220 (WP_014151560.1, 166 aa), SCAT_RS06990 (WP_014151929.1, 281 aa), SCAT_RS07135 (WP_014151960.1, 224 aa), SCAT_RS07655 (WP_014152070.1, 284 aa), SCAT_RS07660 (WP_014152071.1, 247 aa), SCAT_RS07875 (WP_231904956.1, 231 aa), SCAT_RS09015 (WP_014140959.1, 2610 aa), SCAT_RS09800 (WP_014141126.1, 217 aa), SCAT_RS10270 (WP_014627326.1, 255 aa), SCAT_RS12180 (WP_014141649.1, 201 aa), SCAT_RS13110 (WP_014141830.1, 262 aa), SCAT_RS14705 (WP_014142166.1, 245 aa), SCAT_RS14845 (WP_014142196.1, 282 aa), SCAT_RS16665 (WP_014142584.1, 286 aa), SCAT_RS17790 (WP_014142812.1, 227 aa), SCAT_RS20645 (WP_014143407.1, 259 aa), SCAT_RS20670 (WP_014143413.1, 332 aa), SCAT_RS21005 (WP_014143484.1, 214 aa), SCAT_RS24560 (WP_014144197.1, 232 aa), SCAT_RS25105 (WP_014144306.1, 322 aa), SCAT_RS26745 (WP_014144649.1, 230 aa), SCAT_RS31350 (WP_014145607.1, 265 aa), SCAT_RS33090 (WP_014628648.1, 256 aa), SCAT_RS33120 (WP_014145977.1, 327 aa), SCAT_RS34145 (WP_014146184.1, 361 aa), SCAT_RS34880 (WP_014146343.1, 282 aa), SCAT_RS34970 (WP_014146363.1, 223 aa), SCAT_RS40595 (WP_014144300.1, 6721 aa)
- CypX, Cytochrome P450 (COG2124; EC 1.14.14.46): SCAT_RS00430 (WP_014150547.1, 455 aa), SCAT_RS00820 (WP_014150630.1, 403 aa), SCAT_RS02260 (WP_231904977.1, 437 aa), SCAT_RS02265 (WP_041823609.1, 418 aa), SCAT_RS02300 (WP_014150940.1, 417 aa), SCAT_RS02930 (WP_014151074.1, 426 aa), SCAT_RS02990 (WP_014151086.1, 399 aa), SCAT_RS03270 (WP_014151145.1, 405 aa), SCAT_RS03320 (WP_014151155.1, 403 aa), SCAT_RS03790 (WP_014151251.1, 408 aa), SCAT_RS03800 (WP_014151253.1, 406 aa), SCAT_RS03840 (WP_041823648.1, 422 aa), SCAT_RS04555 (WP_014151421.1, 410 aa), SCAT_RS06125 (WP_014151747.1, 428 aa), SCAT_RS06215 (WP_014151766.1, 394 aa), SCAT_RS06445 (WP_014151815.1, 391 aa), SCAT_RS06945 (WP_014151920.1, 402 aa), SCAT_RS08735 (WP_157894795.1, 99 aa), SCAT_RS08770 (WP_014627229.1, 408 aa), SCAT_RS08800 (WP_014140912.1, 416 aa), SCAT_RS09530 (WP_014141072.1, 404 aa), SCAT_RS09590 (WP_014141083.1, 403 aa), SCAT_RS13105 (WP_014141829.1, 459 aa), SCAT_RS14875 (WP_193789283.1, 410 aa), SCAT_RS18045 (WP_014142864.1, 428 aa), SCAT_RS21330 (WP_014628006.1, 392 aa), SCAT_RS23280 (WP_014143945.1, 418 aa), SCAT_RS23285 (WP_014628123.1, 406 aa), SCAT_RS23515 (WP_014143996.1, 457 aa), SCAT_RS25095 (WP_014144304.1, 407 aa), SCAT_RS25115 (WP_014144309.1, 404 aa), SCAT_RS28855 (WP_014145092.1, 346 aa), SCAT_RS30825 (WP_014145496.1, 413 aa), SCAT_RS31030 (WP_014145542.1, 1068 aa), SCAT_RS31950 (WP_014145731.1, 412 aa), SCAT_RS34705 (WP_014146306.1, 396 aa), SCAT_RS34710 (WP_014146307.1, 416 aa), SCAT_RS34725 (WP_014146310.1, 463 aa), SCAT_RS34835 (WP_014146332.1, 404 aa), SCAT_RS35230 (WP_014146415.1, 408 aa), SCAT_RS35430 (WP_014146459.1, 422 aa), SCAT_RS35485 (WP_014146470.1, 405 aa)
  a C2-C8-saturated long-chain fatty acyl-[ACP] + 2 reduced [flavodoxin] + 3 O2 = 6-carboxyhexanoyl-[ACP] + a fatty aldehyde + 2 oxidized [flavodoxin] + 3 H2O + 3 H(+)
- BioF, 7-keto-8-aminopelargonate synthetase (COG0156; EC 2.3.1.47): SCAT_RS05230 (WP_014151562.1, 397 aa), SCAT_RS06130 (WP_014151748.1, 382 aa), SCAT_RS09780 (WP_014141122.1, 406 aa), SCAT_RS23610 (WP_014628140.1, 1146 aa)
  6-carboxyhexanoyl-[ACP] + L-alanine + H(+) = (8S)-8-amino-7-oxononanoate + holo-[ACP] + CO2
- BioA, Adenosylmethionine-8-amino-7-oxononanoate aminotransferase (COG0161; EC 2.6.1.62): SCAT_RS09790 (WP_014141124.1, 434 aa), SCAT_RS29275 (WP_014145172.1, 453 aa)
  (8S)-8-amino-7-oxononanoate + S-adenosyl-L-methionine = S-adenosyl-4-methylsulfanyl-2-oxobutanoate + (7R,8S)-7,8-diammoniononanoate
- BioD, Dethiobiotin synthetase (COG0132; EC 6.3.3.3): SCAT_RS06115 (WP_014151745.1, 238 aa), SCAT_RS09795 (WP_014141125.1, 248 aa)
  (7R,8S)-7,8-diammoniononanoate + CO2 + ATP = (4R,5S)-dethiobiotin + ADP + phosphate + 3 H(+)
- BioB, Biotin synthase (COG0502; EC 2.8.1.6): SCAT_RS06120 (WP_014151746.1, 353 aa), SCAT_RS09785 (WP_014141123.1, 386 aa)
  (4R,5S)-dethiobiotin + (sulfur carrier)-SH + 2 reduced [2Fe-2S]-[ferredoxin] + 2 S-adenosyl-L-methionine = (sulfur carrier)-H + biotin + 2 5'-deoxyadenosine + 2 L-methionine + 2 oxidized [2Fe-2S]-[ferredoxin]
- BirA2, Biotin-protein ligase (COG0340; EC 6.3.4.15): SCAT_RS26210 (WP_014144538.1, 287 aa)
  biotin + L-lysyl-[protein] + ATP = N(6)-biotinyl-L-lysyl-[protein] + AMP + diphosphate + H(+)
Not found in this genome: BioW (COG1424)
